Organism: Trifolium pratense
Source: MapMan bin assignment (PLAZA 5.0)

Genes assigned to this bin (1):
- TPR.G26796

MapMan bin: Cell wall organisation > cutin and suberin > export > cuticular lipid exporter (PEC1)
Identifier: 21.9.4.3
Parent bin: Cell wall organisation > cutin and suberin > export
